Carbohydrate metabolism > gluconeogenesis > pyruvate orthophosphate dikinase activity
Ceratophyllum demersum, MapMan bin assignment (PLAZA 5.0)

Identifier: 3.10.2
Parent bin: Carbohydrate metabolism > gluconeogenesis
Child terms with annotated genes: Carbohydrate metabolism > gluconeogenesis > pyruvate orthophosphate dikinase activity > pyruvate orthophosphate dikinase (2); Carbohydrate metabolism > gluconeogenesis > pyruvate orthophosphate dikinase activity > regulatory pyruvate orthophosphate dikinase kinase (1)

Carbohydrate metabolism > gluconeogenesis > pyruvate orthophosphate dikinase activity > pyruvate orthophosphate dikinase (2):
CDE08G0632, CDE02G0811

Carbohydrate metabolism > gluconeogenesis > pyruvate orthophosphate dikinase activity > regulatory pyruvate orthophosphate dikinase kinase (1):
CDE05G0674
